Organism: Dioscorea dumetorum
Source: MapMan bin assignment (PLAZA 5.0)

Genes assigned to this bin (1):
- DDU407G0679

MapMan bin: RNA biosynthesis > organelle machinery > RNA polymerase activities > plastid-encoded RNA polymerase (PEP) complex > regulatory co-factor components > component TAC5
Identifier: 15.6.1.2.3.1
Parent bin: RNA biosynthesis > organelle machinery > RNA polymerase activities > plastid-encoded RNA polymerase (PEP) complex > regulatory co-factor components
